Pathway: Lipoic acid metabolism - Pseudomonas imrae
KEGG pathway pim00785
Organism: Pseudomonas imrae (Prokaryotes > Bacteria > other Gammaproteobacteria > Pseudomonas)
Derived from the reference map by orthology, which does not show that the pathway is active here.
Only part of this genome's gene assignments is listed here.
Class: Metabolism > Metabolism of cofactors and vitamins

Pyruvate oxidation, pyruvate => acetyl-CoA (module M00307, complete in this genome):
1) Pyruvate + Thiamin diphosphate => 2-(alpha-Hydroxyethyl)thiamine diphosphate. Pyruvate + Thiamin diphosphate <=> 2-(alpha-Hydroxyethyl)thiamine diphosphate + CO2 (R00014, EC 1.2.4.1). Catalysed by pyruvate dehydrogenase E1 component: aceE (OQ460_03130), mdeB (OQ460_11290), aceE (OQ460_12395), aceE (OQ460_15240).
2) 2-(alpha-Hydroxyethyl)thiamine diphosphate + Enzyme N6-(lipoyl)lysine <=> [Dihydrolipoyllysine-residue acetyltransferase] S-acetyldihydrolipoyllysine + Thiamin diphosphate (R03270, EC 1.2.4.1). Catalysed by pyruvate dehydrogenase E1 component: aceE, mdeB.
3) [Dihydrolipoyllysine-residue acetyltransferase] S-acetyldihydrolipoyllysine => Acetyl-CoA + Enzyme N6-(dihydrolipoyl)lysine. Acetyl-CoA + Enzyme N6-(dihydrolipoyl)lysine <=> CoA + [Dihydrolipoyllysine-residue acetyltransferase] S-acetyldihydrolipoyllysine (R02569, EC 2.3.1.12). Catalysed by pyruvate dehydrogenase E2 component (dihydrolipoyllysine-residue acetyltransferase): aceF (OQ460_03125).
  Alternative to steps 1-3: Pyruvate => Acetyl-CoA. Pyruvate + CoA + NAD+ <=> Acetyl-CoA + CO2 + NADH + H+ (R00209, EC 1.2.1.104). Catalysed by pyruvate dehydrogenase E1 component: aceE, mdeB; dihydrolipoyl dehydrogenase: lpdA (OQ460_15525), lpdA (OQ460_17515); pyruvate dehydrogenase E2 component (dihydrolipoyllysine-residue acetyltransferase): aceF.
4) Enzyme N6-(dihydrolipoyl)lysine <=> Enzyme N6-(lipoyl)lysine. Enzyme N6-(dihydrolipoyl)lysine + NAD+ <=> Enzyme N6-(lipoyl)lysine + NADH + H+ (R07618, EC 1.8.1.4). Catalysed by dihydrolipoyl dehydrogenase: lpdA.

Lipoic acid biosynthesis, plants and bacteria, octanoyl-ACP => dihydrolipoyl-E2/H (module M00881, complete in this genome):
1) Octanoyl-[acp] => [Lipoyl-carrier protein E2]-N6-octanoyl-L-lysine. Octanoyl-[acp] + Lipoyl-carrier protein E2 <=> [Lipoyl-carrier protein E2]-N6-octanoyl-L-lysine + Acyl-carrier protein (R12427, EC 2.3.1.181). Catalysed by lipoyl(octanoyl) transferase: lipB (OQ460_22155).
2) [Lipoyl-carrier protein E2]-N6-octanoyl-L-lysine => Enzyme N6-(dihydrolipoyl)lysine. [Lipoyl-carrier protein E2]-N6-octanoyl-L-lysine + [Fe-S] cluster scaffold protein carrying a [4Fe-4S]2+ cluster + 2 S-Adenosyl-L-methionine + 2 Reduced [2Fe-2S] ferredoxin + 8 H+ <=> Enzyme N6-(dihydrolipoyl)lysine + [Fe-S] cluster scaffold protein + 2 Hydrogen sulfide + 4 Fe2+ + 2 L-Methionine + 2 5'-Deoxyadenosine + 2 Oxidized [2Fe-2S] ferredoxin (R12423, EC 2.8.1.8). Catalysed by lipoyl synthase: lipA (OQ460_22150).
3) From the substrate of step 1: Octanoyl-[acp] => [Glycine cleavage system H]-N6-octanoyl-L-lysine. Octanoyl-[acp] + Glycine cleavage system H <=> [Glycine cleavage system H]-N6-octanoyl-L-lysine + Acyl-carrier protein (R12428, EC 2.3.1.181). Catalysed by lipoyl(octanoyl) transferase: lipB.
4) [Glycine cleavage system H]-N6-octanoyl-L-lysine => Dihydrolipoylprotein. [Glycine cleavage system H]-N6-octanoyl-L-lysine + [Fe-S] cluster scaffold protein carrying a [4Fe-4S]2+ cluster + 2 S-Adenosyl-L-methionine + 2 Reduced [2Fe-2S] ferredoxin + 8 H+ <=> Dihydrolipoylprotein + [Fe-S] cluster scaffold protein + 2 Hydrogen sulfide + 4 Fe2+ + 2 L-Methionine + 2 5'-Deoxyadenosine + 2 Oxidized [2Fe-2S] ferredoxin (R12424, EC 2.8.1.8). Catalysed by lipoyl synthase: lipA.

Glycine cleavage system (module M00621, partly present):
1) Glycine + Lipoylprotein => [Protein]-S8-aminomethyldihydrolipoyllysine + CO2. Reaction R03425.
2) [Protein]-S8-aminomethyldihydrolipoyllysine + Tetrahydrofolate <=> Dihydrolipoylprotein + 5,10-Methylenetetrahydrofolate + Ammonia (R04125, EC 2.1.2.10). Catalysed by glycine cleavage system T protein (aminomethyltransferase): gcvT (OQ460_06765), gcvT (OQ460_24455).
3) Dihydrolipoylprotein <=> Lipoylprotein. Dihydrolipoylprotein + NAD+ <=> Lipoylprotein + NADH + H+ (R03815, EC 1.8.1.4). Catalysed by dihydrolipoyl dehydrogenase: lpdA.
4) From the substrate of step 2: Glycine + Tetrahydrofolate => Ammonia + 5,10-Methylenetetrahydrofolate. Glycine + Tetrahydrofolate + NAD+ <=> 5,10-Methylenetetrahydrofolate + Ammonia + CO2 + NADH + H+ (R01221, EC 1.4.1.27). Catalysed by dihydrolipoyl dehydrogenase: lpdA; glycine cleavage system T protein (aminomethyltransferase): gcvT; glycine cleavage system H protein: gcvH (OQ460_06780), gcvH (OQ460_24450).

Further reactions:
  2-Oxoglutarate + Thiamin diphosphate => 3-Carboxy-1-hydroxypropyl-ThPP. 2-Oxoglutarate + Thiamin diphosphate <=> 3-Carboxy-1-hydroxypropyl-ThPP + CO2 (R00621, EC 1.2.4.2). Catalysed by 2-oxoglutarate dehydrogenase E1 component: OQ460_17525.
  3-Carboxy-1-hydroxypropyl-ThPP + Enzyme N6-(lipoyl)lysine <=> [Dihydrolipoyllysine-residue succinyltransferase] S-succinyldihydrolipoyllysine + Thiamin diphosphate (R03316, EC 1.2.4.2). Catalysed by 2-oxoglutarate dehydrogenase E1 component: OQ460_17525.
  [Dihydrolipoyllysine-residue succinyltransferase] S-glutaryldihydrolipoyllysine => Enzyme N6-(dihydrolipoyl)lysine + Glutaryl-CoA. Glutaryl-CoA + Enzyme N6-(dihydrolipoyl)lysine <=> CoA + [Dihydrolipoyllysine-residue succinyltransferase] S-glutaryldihydrolipoyllysine (R02571, EC 2.3.1.61). Catalysed by 2-oxoglutarate dehydrogenase E2 component (dihydrolipoamide succinyltransferase): odhB (OQ460_17520).
  [Dihydrolipoyllysine-residue succinyltransferase] S-succinyldihydrolipoyllysine => Succinyl-CoA + Enzyme N6-(dihydrolipoyl)lysine. Succinyl-CoA + Enzyme N6-(dihydrolipoyl)lysine <=> CoA + [Dihydrolipoyllysine-residue succinyltransferase] S-succinyldihydrolipoyllysine (R02570, EC 2.3.1.61). Catalysed by 2-oxoglutarate dehydrogenase E2 component (dihydrolipoamide succinyltransferase): odhB.

Modules complete in this genome:
  Pyruvate oxidation, pyruvate => acetyl-CoA (M00307)
  Lipoic acid biosynthesis, plants and bacteria, octanoyl-ACP => dihydrolipoyl-E2/H (M00881)
